Tetrahydrofolate interconversion in Calditerricola satsumensis

Class: One-carbon metabolism. Proteins placed by automatic annotation (unreviewed entries).

Member: glycine hydroxymethyltransferase (EC 2.1.2.1). Genes: glyA (GCM10007043_16810, A0A8J3B8K7)
  (6R)-5,10-methylene-5,6,7,8-tetrahydrofolate + glycine + H2O = (6S)-5,6,7,8-tetrahydrofolate + L-serine [RHEA:15481]
Member: methylenetetrahydrofolate reductase (NADH) (EC 1.5.1.54); methylenetetrahydrofolate reductase [NAD(P)H] (EC 1.5.1.20). Genes: GCM10007043_20600 (A0A8J3BA20)
  (6S)-5-methyl-5,6,7,8-tetrahydrofolate + NAD(+) = (6R)-5,10-methylene-5,6,7,8-tetrahydrofolate + NADH + H(+) [RHEA:19821]
Member: formate--tetrahydrofolate ligase (EC 6.3.4.3). Genes: fhs (GCM10007043_21300, A0A8J3FCM5)
  (6S)-5,6,7,8-tetrahydrofolate + formate + ATP = (6R)-10-formyltetrahydrofolate + ADP + phosphate [RHEA:20221]
Member: methylenetetrahydrofolate dehydrogenase (NADP(+)) (EC 1.5.1.5); methenyltetrahydrofolate cyclohydrolase (EC 3.5.4.9). Genes: folD (GCM10007043_14340, A0A8J3B8P2)
  (6R)-5,10-methylene-5,6,7,8-tetrahydrofolate + NADP(+) = (6R)-5,10-methenyltetrahydrofolate + NADPH [RHEA:22812]
  (6R)-5,10-methenyltetrahydrofolate + H2O = (6R)-10-formyltetrahydrofolate + H(+) [RHEA:23700]
